Organism: Babesia microti strain RI. Proteins placed by automatic annotation (unreviewed entries).

Member: glycine hydroxymethyltransferase (EC 2.1.2.1). Genes: BMR1_02g01250 (A0A1R4AA70)
  (6R)-5,10-methylene-5,6,7,8-tetrahydrofolate + glycine + H2O = (6S)-5,6,7,8-tetrahydrofolate + L-serine [RHEA:15481]

Pathway: tetrahydrofolate interconversion (one-carbon metabolism) in Babesia microti strain RI.
